Organism: Acaromyces ingoldii. Proteins placed by automatic annotation (unreviewed entries).

Sub-pathway: all-trans-phytoene from geranylgeranyl diphosphate
Step 1 of 1: 15-cis-phytoene synthase (EC 2.5.1.32); lycopene beta-cyclase (EC 5.5.1.19). Genes: FA10DRAFT_269307 (A0A316YCW3)
  2 (2E,6E,10E)-geranylgeranyl diphosphate = 15-cis-phytoene + 2 diphosphate [RHEA:34475]
  all-trans-lycopene = gamma-carotene [RHEA:32219]
  gamma-carotene = all-trans-beta-carotene [RHEA:32239]

Pathway: phytoene biosynthesis (carotenoid biosynthesis) in Acaromyces ingoldii.
